MapMan bin: Vesicle trafficking > post-Golgi trafficking > clathrin coated vesicle (CCV) machinery > AP-2 cargo adaptor complex > large subunit beta (AP1/2B)
Species: Trifolium pratense
Database: MapMan bin assignment (PLAZA 5.0)
Identifier: 22.3.1.3.2
Parent bin: Vesicle trafficking > post-Golgi trafficking > clathrin coated vesicle (CCV) machinery > AP-2 cargo adaptor complex

Genes assigned to this bin (1):
- TPR.G22570
